Alpha-ribazole biosynthesis in Methyloradius palustris

Class: Nucleoside biosynthesis. Proteins placed by automatic annotation (unreviewed entries).

Sub-pathway: alpha-ribazole from 5,6-dimethylbenzimidazole
Step 1 of 2: nicotinate-nucleotide--dimethylbenzimidazole phosphoribosyltransferase (EC 2.4.2.21). Genes: cobT (ZMTM_01140, A0A8D5FY36)
  5,6-dimethylbenzimidazole + nicotinate beta-D-ribonucleotide = alpha-ribazole 5'-phosphate + nicotinate + H(+) [RHEA:11196]
